Tetrahydrofolate interconversion in Aspergillus ruber CBS 135680

Class: One-carbon metabolism. Proteins placed by automatic annotation (unreviewed entries).

Member: glycine hydroxymethyltransferase (EC 2.1.2.1). Genes: EURHEDRAFT_410411 (A0A017SK47), EURHEDRAFT_449881 (A0A017SNI2)
  (6R)-5,10-methylene-5,6,7,8-tetrahydrofolate + glycine + H2O = (6S)-5,6,7,8-tetrahydrofolate + L-serine [RHEA:15481]
Member: formate--tetrahydrofolate ligase (EC 6.3.4.3). Genes: EURHEDRAFT_408562 (A0A017SQM6)
  (6S)-5,6,7,8-tetrahydrofolate + formate + ATP = (6R)-10-formyltetrahydrofolate + ADP + phosphate [RHEA:20221]
Other members. Genes: EURHEDRAFT_400604 (A0A017SLV6), EURHEDRAFT_408835 (A0A017SPF4)
